# Purine metabolism - Stylophora pistillata (Smooth Cauliflower Coral)
KEGG pathway spis00230
Organism: Stylophora pistillata (Smooth Cauliflower Coral) (Eukaryotes > Animals > other Eumetazoa > Cnidarians)
Derived from the reference map by orthology, which does not show that the pathway is active here.
Class: Metabolism > Nucleotide metabolism

## De novo purine biosynthesis, PRPP + glutamine => IMP (module M00048, complete in this genome)
Step 1: 5-Phospho-alpha-D-ribose 1-diphosphate + L-Glutamine => 5-Phosphoribosylamine. 5-Phosphoribosylamine + Diphosphate + L-Glutamate <=> L-Glutamine + 5-Phospho-alpha-D-ribose 1-diphosphate + H2O (R01072, EC 2.4.2.14). Catalysed by amidophosphoribosyltransferase: 111338987.
Step 2: 5-Phosphoribosylamine => 5'-Phosphoribosylglycinamide. ATP + 5-Phosphoribosylamine + Glycine <=> ADP + Orthophosphate + 5'-Phosphoribosylglycinamide (R04144, EC 6.3.4.13). Catalysed by phosphoribosylamine--glycine ligase / phosphoribosylglycinamide formyltransferase / phosphoribosylformylglycinamidine cyclo-ligase: 111328606.
Step 3: 5'-Phosphoribosylglycinamide => 5'-Phosphoribosyl-N-formylglycinamide. 10-Formyltetrahydrofolate + 5'-Phosphoribosylglycinamide <=> Tetrahydrofolate + 5'-Phosphoribosyl-N-formylglycinamide (R04325, EC 2.1.2.2). Catalysed by phosphoribosylamine--glycine ligase / phosphoribosylglycinamide formyltransferase / phosphoribosylformylglycinamidine cyclo-ligase: 111328606.
Step 4: 5'-Phosphoribosyl-N-formylglycinamide => 2-(Formamido)-N1-(5'-phosphoribosyl)acetamidine. ATP + 5'-Phosphoribosyl-N-formylglycinamide + L-Glutamine + H2O <=> ADP + Orthophosphate + 2-(Formamido)-N1-(5'-phosphoribosyl)acetamidine + L-Glutamate (R04463, EC 6.3.5.3). Catalysed by phosphoribosylformylglycinamidine synthase: 111326325.
Step 5: 2-(Formamido)-N1-(5'-phosphoribosyl)acetamidine => Aminoimidazole ribotide. ATP + 2-(Formamido)-N1-(5'-phosphoribosyl)acetamidine <=> ADP + Orthophosphate + Aminoimidazole ribotide (R04208, EC 6.3.3.1). Catalysed by phosphoribosylamine--glycine ligase / phosphoribosylglycinamide formyltransferase / phosphoribosylformylglycinamidine cyclo-ligase: 111328606.
Step 6: Aminoimidazole ribotide => 5-Carboxyamino-1-(5-phospho-D-ribosyl)imidazole. Reaction R07404. No gene is listed for this step.
Step 7: 5-Carboxyamino-1-(5-phospho-D-ribosyl)imidazole <=> 1-(5-Phospho-D-ribosyl)-5-amino-4-imidazolecarboxylate. Reaction R07405. No gene is listed for this step.
* Alternative to steps 6-7: Aminoimidazole ribotide <=> 1-(5-Phospho-D-ribosyl)-5-amino-4-imidazolecarboxylate. 1-(5-Phospho-D-ribosyl)-5-amino-4-imidazolecarboxylate <=> Aminoimidazole ribotide + CO2 (R04209, EC 4.1.1.21). Catalysed by phosphoribosylaminoimidazole carboxylase / phosphoribosylaminoimidazole-succinocarboxamide synthase: 111338988.
Step 8: 1-(5-Phospho-D-ribosyl)-5-amino-4-imidazolecarboxylate <=> 1-(5'-Phosphoribosyl)-5-amino-4-(N-succinocarboxamide)-imidazole. ATP + 1-(5-Phospho-D-ribosyl)-5-amino-4-imidazolecarboxylate + L-Aspartate <=> ADP + Orthophosphate + 1-(5'-Phosphoribosyl)-5-amino-4-(N-succinocarboxamide)-imidazole (R04591, EC 6.3.2.6). Catalysed by phosphoribosylaminoimidazole carboxylase / phosphoribosylaminoimidazole-succinocarboxamide synthase: 111338988.
Step 9: 1-(5'-Phosphoribosyl)-5-amino-4-(N-succinocarboxamide)-imidazole <=> 1-(5'-Phosphoribosyl)-5-amino-4-imidazolecarboxamide. 1-(5'-Phosphoribosyl)-5-amino-4-(N-succinocarboxamide)-imidazole <=> Fumarate + 1-(5'-Phosphoribosyl)-5-amino-4-imidazolecarboxamide (R04559, EC 4.3.2.2). Catalysed by adenylosuccinate lyase: 111323302.
Step 10: 1-(5'-Phosphoribosyl)-5-amino-4-imidazolecarboxamide => 1-(5'-Phosphoribosyl)-5-formamido-4-imidazolecarboxamide. 10-Formyltetrahydrofolate + 1-(5'-Phosphoribosyl)-5-amino-4-imidazolecarboxamide <=> Tetrahydrofolate + 1-(5'-Phosphoribosyl)-5-formamido-4-imidazolecarboxamide (R04560, EC 2.1.2.3). Catalysed by phosphoribosylaminoimidazolecarboxamide formyltransferase / IMP cyclohydrolase: 111328349.
Step 11: 1-(5'-Phosphoribosyl)-5-formamido-4-imidazolecarboxamide <=> IMP. IMP + H2O <=> 1-(5'-Phosphoribosyl)-5-formamido-4-imidazolecarboxamide (R01127, EC 3.5.4.10). Catalysed by phosphoribosylaminoimidazolecarboxamide formyltransferase / IMP cyclohydrolase: 111328349.

## Adenine ribonucleotide degradation, AMP => Urate (module M00958, complete in this genome)
Step 1: AMP => IMP. AMP + H2O <=> IMP + Ammonia (R00181, EC 3.5.4.6). Catalysed by AMP deaminase: 111328735.
Step 2: IMP => Inosine. IMP + H2O <=> Inosine + Orthophosphate (R01126, EC 3.1.3.5). Catalysed by 5'-nucleotidase: 111321113, 111322734; 5'-nucleotidase: 111322542.
Step 3: From the substrate of step 1: AMP => Adenosine. AMP + H2O <=> Adenosine + Orthophosphate (R00183, EC 3.1.3.5). Catalysed by 5'-nucleotidase: 111321113, 111322734; 5'-nucleotidase: 111322542.
Step 4: Adenosine => Inosine. Adenosine + H2O <=> Inosine + Ammonia (R01560, EC 3.5.4.4). Catalysed by adenosine deaminase: 111341352; purine-nucleoside/S-methyl-5'-thioadenosine phosphorylase / adenosine deaminase: 111326973.
Step 5: Inosine <=> Hypoxanthine. Inosine + Orthophosphate <=> Hypoxanthine + alpha-D-Ribose 1-phosphate (R01863, EC 2.4.2.1). Catalysed by purine-nucleoside phosphorylase: 111335232; purine-nucleoside/S-methyl-5'-thioadenosine phosphorylase / adenosine deaminase: 111326973.
Step 6: Hypoxanthine => Xanthine. Hypoxanthine + NAD+ + H2O <=> Xanthine + NADH + H+ (R01768, EC 1.17.1.4). Catalysed by xanthine dehydrogenase/oxidase: 111324914, 111344894, 111323187, 111323199. Alternatively: Hypoxanthine + Oxygen + H2O <=> Xanthine + Hydrogen peroxide (R01769, EC 1.17.3.2). Catalysed by xanthine dehydrogenase/oxidase: 111324914, 111344894, 111323187, 111323199.
Step 7: Xanthine => Urate. Xanthine + NAD+ + H2O <=> Urate + NADH + H+ (R02103, EC 1.17.1.4). Catalysed by xanthine dehydrogenase/oxidase: 111324914, 111344894, 111323187, 111323199. Alternatively: Xanthine + H2O + Oxygen <=> Urate + Hydrogen peroxide (R02107, EC 1.17.3.2). Catalysed by xanthine dehydrogenase/oxidase: 111324914, 111344894, 111323187, 111323199.

## Adenine ribonucleotide biosynthesis, IMP => ADP,ATP (module M00049, complete in this genome)
Step 1: IMP => N6-(1,2-Dicarboxyethyl)-AMP. GTP + IMP + L-Aspartate <=> GDP + Orthophosphate + N6-(1,2-Dicarboxyethyl)-AMP (R01135, EC 6.3.4.4). Catalysed by adenylosuccinate synthase: 111331859.
Step 2: N6-(1,2-Dicarboxyethyl)-AMP => AMP. N6-(1,2-Dicarboxyethyl)-AMP <=> Fumarate + AMP (R01083, EC 4.3.2.2). Catalysed by adenylosuccinate lyase: 111323302.
Step 3: AMP <=> ADP. ATP + AMP <=> 2 ADP (R00127, EC 2.7.4.3). Catalysed by adenylate kinase: 111323707, 111327964, 111337923; adenylate kinase: 111329530; adenylate/nucleoside-diphosphate kinase: 111322591. Alternatively: Nucleoside triphosphate + AMP <=> NDP + ADP (R00333, EC 2.7.4.10). Catalysed by nucleoside-triphosphate--adenylate kinase: 111323892.
Step 4: ADP <=> ATP. ATP + NDP <=> ADP + Nucleoside triphosphate (R00331, EC 2.7.4.6). Catalysed by nucleoside-diphosphate kinase: 111331665, 111332815, 111336778; adenylate/nucleoside-diphosphate kinase: 111322591.

## Guanine ribonucleotide biosynthesis, IMP => GDP,GTP (module M00050, complete in this genome)
Step 1: IMP => Xanthosine 5'-phosphate. IMP + NAD+ + H2O <=> Xanthosine 5'-phosphate + NADH + H+ (R01130, EC 1.1.1.205). Catalysed by IMP dehydrogenase: 111343707, 111338730.
Step 2: Xanthosine 5'-phosphate => GMP. ATP + Xanthosine 5'-phosphate + Ammonia <=> AMP + Diphosphate + GMP (R01230, EC 6.3.5.2). Catalysed by GMP synthase (glutamine-hydrolysing): 111327160. Alternatively: ATP + Xanthosine 5'-phosphate + L-Glutamine + H2O <=> AMP + Diphosphate + GMP + L-Glutamate (R01231, EC 6.3.5.2). Catalysed by GMP synthase (glutamine-hydrolysing): 111327160.
Step 3: GMP <=> GDP. ATP + GMP <=> ADP + GDP (R00332, EC 2.7.4.8). Catalysed by guanylate kinase: 111332571.
Step 4: GDP <=> GTP. ATP + GDP <=> ADP + GTP (R00330, EC 2.7.4.6). Catalysed by nucleoside-diphosphate kinase: 111331665, 111332815, 111336778; adenylate/nucleoside-diphosphate kinase: 111322591.

## Guanine ribonucleotide degradation, GMP => Urate (module M00959, complete in this genome)
Step 1: GMP => Guanosine. GMP + H2O <=> Guanosine + Orthophosphate (R01227, EC 3.1.3.5). Catalysed by 5'-nucleotidase: 111321113, 111322734; 5'-nucleotidase: 111322542.
Step 2: Guanosine <=> Guanine. Guanosine + Orthophosphate <=> Guanine + alpha-D-Ribose 1-phosphate (R02147, EC 2.4.2.1). Catalysed by purine-nucleoside phosphorylase: 111335232; purine-nucleoside/S-methyl-5'-thioadenosine phosphorylase / adenosine deaminase: 111326973.
Step 3: Guanine => Xanthine. Guanine + H2O <=> Xanthine + Ammonia (R01676, EC 3.5.4.3). Catalysed by guanine deaminase: 111335262, 111335264.
Step 4: Xanthine => Urate. Reaction R02103 (111324914, 111344894, 111323187, 111323199), as in step 7 of module M00958. Alternatively: Reaction R02107 (111324914, 111344894, 111323187, 111323199), as in step 7 of module M00958.

## Deoxyribonucleotide biosynthesis, ADP/GDP/CDP/UDP => dATP/dGTP/dCTP/dUTP (module M00053, complete in this genome)
Step 1: ADP => dADP. dADP + Thioredoxin disulfide + H2O <=> Thioredoxin + ADP (R02017, EC 1.17.4.1). Catalysed by ribonucleoside-diphosphate reductase subunit M1: 111341578; ribonucleoside-diphosphate reductase subunit M2: 111336795, 111326489.
Step 2: dADP <=> dATP. ATP + dADP <=> ADP + dATP (R01137, EC 2.7.4.6). Catalysed by nucleoside-diphosphate kinase: 111331665, 111332815, 111336778; adenylate/nucleoside-diphosphate kinase: 111322591.
Step 3: New starting compound: GDP => dGDP. dGDP + Thioredoxin disulfide + H2O <=> GDP + Thioredoxin (R02019, EC 1.17.4.1). Catalysed by ribonucleoside-diphosphate reductase subunit M1: 111341578; ribonucleoside-diphosphate reductase subunit M2: 111336795, 111326489.
Step 4: dGDP <=> dGTP. ATP + dGDP <=> ADP + dGTP (R01857, EC 2.7.4.6). Catalysed by nucleoside-diphosphate kinase: 111331665, 111332815, 111336778; adenylate/nucleoside-diphosphate kinase: 111322591.
Step 5: New starting compound: CDP => dCDP. dCDP + Thioredoxin disulfide + H2O <=> Thioredoxin + CDP (R02024, EC 1.17.4.1). Catalysed by ribonucleoside-diphosphate reductase subunit M1: 111341578; ribonucleoside-diphosphate reductase subunit M2: 111336795, 111326489.
Step 6: dCDP => dCTP. ATP + dCDP <=> ADP + dCTP (R02326, EC 2.7.4.6). Catalysed by nucleoside-diphosphate kinase: 111331665, 111332815, 111336778; adenylate/nucleoside-diphosphate kinase: 111322591.
Step 7: New starting compound: UDP => dUDP. dUDP + Thioredoxin disulfide + H2O <=> Thioredoxin + UDP (R02018, EC 1.17.4.1). Catalysed by ribonucleoside-diphosphate reductase subunit M1: 111341578; ribonucleoside-diphosphate reductase subunit M2: 111336795, 111326489.
Step 8: dUDP => dUTP. ATP + dUDP <=> ADP + dUTP (R02331, EC 2.7.4.6). Catalysed by nucleoside-diphosphate kinase: 111331665, 111332815, 111336778; adenylate/nucleoside-diphosphate kinase: 111322591.

## Purine degradation, xanthine => urea (module M00546, partly present)
Step 1: Xanthine => Urate. Reaction R02103 (111324914, 111344894, 111323187, 111323199), as in step 7 of module M00958. Alternatively: Reaction R02107 (111324914, 111344894, 111323187, 111323199), as in step 7 of module M00958.
Step 2: Urate => 5-Hydroxyisourate. Urate + Oxygen + H2O <=> 5-Hydroxyisourate + Hydrogen peroxide (R02106, EC 1.7.3.3). Catalysed by urate oxidase: 111329290.
Step 3: 5-Hydroxyisourate => 5-Hydroxy-2-oxo-4-ureido-2,5-dihydro-1H-imidazole-5-carboxylate. Reaction R06601. No gene is listed for this step.
Step 4: 5-Hydroxy-2-oxo-4-ureido-2,5-dihydro-1H-imidazole-5-carboxylate => (S)-Allantoin. 5-Hydroxy-2-oxo-4-ureido-2,5-dihydro-1H-imidazole-5-carboxylate <=> (S)-Allantoin + CO2 (R06604, EC 4.1.1.97). Catalysed by 2-oxo-4-hydroxy-4-carboxy-5-ureidoimidazoline decarboxylase: 111339302, 111339142, 111338703.
Step 5: (S)-Allantoin <=> Allantoate. (S)-Allantoin + H2O <=> Allantoate (R02425, EC 3.5.2.5). Catalysed by allantoinase: 111334468.
Step 6: Allantoate <=> Urea. Allantoate + H2O <=> (S)-Ureidoglycolate + Urea (R02422, EC 3.5.3.4). Catalysed by allantoicase: 111323716.

## Further reactions
* D-Ribose 5-phosphate => 5-Phospho-alpha-D-ribose 1-diphosphate. ATP + D-Ribose 5-phosphate <=> AMP + 5-Phospho-alpha-D-ribose 1-diphosphate (R01049, EC 2.7.6.1). Catalysed by ribose-phosphate pyrophosphokinase: 111327802.
* 1-(5'-Phosphoribosyl)-5-amino-4-imidazolecarboxamide <=> 5-Amino-4-imidazolecarboxyamide. 1-(5'-Phosphoribosyl)-5-amino-4-imidazolecarboxamide + Diphosphate <=> 5-Amino-4-imidazolecarboxyamide + 5-Phospho-alpha-D-ribose 1-diphosphate (R04378, EC 2.4.2.7). Catalysed by adenine phosphoribosyltransferase: 111321129.
* Hypoxanthine => IMP. IMP + Diphosphate <=> Hypoxanthine + 5-Phospho-alpha-D-ribose 1-diphosphate (R01132, EC 2.4.2.8). Catalysed by hypoxanthine phosphoribosyltransferase: 111336657.
* Adenine <=> Deoxyadenosine. Deoxyadenosine + Orthophosphate <=> Adenine + 2-Deoxy-D-ribose 1-phosphate (R02557, EC 2.4.2.1). Catalysed by purine-nucleoside phosphorylase: 111335232.
* dAMP <=> dADP. ATP + dAMP <=> ADP + dADP (R01547, EC 2.7.4.3). Catalysed by adenylate kinase: 111323707, 111327964, 111337923; adenylate kinase: 111329530; adenylate/nucleoside-diphosphate kinase: 111322591.
* dAMP <=> Deoxyadenosine. dAMP + H2O <=> Deoxyadenosine + Orthophosphate (R02088, EC 3.1.3.5, 3.1.3.89). Catalysed by 5'-nucleotidase: 111321113, 111322734; 5'-deoxynucleotidase: 111323662; 5'-nucleotidase: 111322542.
* Deoxyadenosine => Deoxyinosine. Deoxyadenosine + H2O <=> Deoxyinosine + Ammonia (R02556, EC 3.5.4.4). Catalysed by adenosine deaminase: 111341352.
* Deoxyinosine <=> Hypoxanthine. Deoxyinosine + Orthophosphate <=> Hypoxanthine + 2-Deoxy-D-ribose 1-phosphate (R02748, EC 2.4.2.1). Catalysed by purine-nucleoside phosphorylase: 111335232.
* Adenine => 8-Hydroxyadenine. Adenine + NAD+ + H2O <=> 8-Hydroxyadenine + NADH + H+ (R12987, EC 1.17.1.4). Catalysed by xanthine dehydrogenase/oxidase: 111324914, 111344894, 111323187, 111323199.
* 8-Hydroxyadenine => 2,8-Dihydroxyadenine. 8-Hydroxyadenine + NAD+ + H2O <=> 2,8-Dihydroxyadenine + NADH + H+ (R12988, EC 1.17.1.4). Catalysed by xanthine dehydrogenase/oxidase: 111324914, 111344894, 111323187, 111323199.
* 8-Hydroxyadenine => 2,8-Dihydroxyadenine. 8-Hydroxyadenine + H2O + Oxygen <=> 2,8-Dihydroxyadenine + Hydrogen peroxide (R12990, EC 1.17.3.2). Catalysed by xanthine dehydrogenase/oxidase: 111324914, 111344894, 111323187, 111323199.
* Adenine => 8-Hydroxyadenine. Adenine + H2O + Oxygen <=> 8-Hydroxyadenine + Hydrogen peroxide (R12989, EC 1.17.3.2). Catalysed by xanthine dehydrogenase/oxidase: 111324914, 111344894, 111323187, 111323199.
* AMP <=> Adenine. AMP + Diphosphate <=> Adenine + 5-Phospho-alpha-D-ribose 1-diphosphate (R00190, EC 2.4.2.7). Catalysed by adenine phosphoribosyltransferase: 111321129.
* Adenosine <=> AMP. ATP + Adenosine <=> ADP + AMP (R00185, EC 2.7.1.20). Catalysed by adenosine kinase: 111340206.
* Adenosine <=> Adenine. Adenosine + Orthophosphate <=> Adenine + alpha-D-Ribose 1-phosphate (R01561, EC 2.4.2.1). Catalysed by purine-nucleoside phosphorylase: 111335232; purine-nucleoside/S-methyl-5'-thioadenosine phosphorylase / adenosine deaminase: 111326973.
* Xanthine => Xanthosine 5'-phosphate. Xanthosine 5'-phosphate + Diphosphate <=> Xanthine + 5-Phospho-alpha-D-ribose 1-diphosphate (R02142, EC 2.4.2.8). Catalysed by hypoxanthine phosphoribosyltransferase: 111336657.
* Xanthosine 5'-phosphate => Xanthosine. Xanthosine 5'-phosphate + H2O <=> Xanthosine + Orthophosphate (R02719, EC 3.1.3.5). Catalysed by 5'-nucleotidase: 111321113, 111322734; 5'-nucleotidase: 111322542.
* Xanthosine <=> Xanthine. Xanthosine + Orthophosphate <=> Xanthine + alpha-D-Ribose 1-phosphate (R02297, EC 2.4.2.1). Catalysed by purine-nucleoside phosphorylase: 111335232.
* Urea => HCO3- + Ammonia. Urea + 2 H2O <=> HCO3- + 2 Ammonia (R13420, EC 3.5.1.5). Catalysed by urease: 111327138.
* ADP => AMP. ADP + H2O <=> AMP + Orthophosphate (R00122, EC 3.6.1.5). Catalysed by apyrase: 111331175, 111341262, 111337623.
* P1,P4-Bis(5'-adenosyl)tetraphosphate => ATP. P1,P4-Bis(5'-adenosyl)tetraphosphate + H2O <=> ATP + AMP (R00184, EC 3.6.1.17). Catalysed by bis(5'-nucleosidyl)-tetraphosphatase: 111321736.
* ATP => ADP. ATP + H2O <=> ADP + Orthophosphate (R00086, EC 3.6.1.15, 3.6.1.5). Catalysed by apyrase: 111331175, 111341262, 111337623; nucleoside-triphosphatase: 111327579.
* ATP => AMP. ATP + H2O <=> AMP + Diphosphate (R00087, EC 3.6.1.9). Catalysed by ectonucleotide pyrophosphatase/phosphodiesterase family member 1/3: 111340587.
* ATP => 3',5'-Cyclic AMP. ATP <=> 3',5'-Cyclic AMP + Diphosphate (R00089, EC 4.6.1.1). Catalysed by adenylate cyclase 3: 111343424; adenylate cyclase 5: 111343062; adenylate cyclase 9: 111327491; adenylate cyclase 10: 111347262.
* 3',5'-Cyclic AMP => AMP. 3',5'-Cyclic AMP + H2O <=> AMP (R00191, EC 3.1.4.17, 3.1.4.53). Catalysed by cAMP-specific phosphodiesterase 4: 111335412; dual 3',5'-cyclic-AMP and -GMP phosphodiesterase 11: 111328109, 111327519; calcium/calmodulin-dependent 3',5'-cyclic nucleotide phosphodiesterase: 111339531; cGMP-dependent 3',5'-cyclic phosphodiesterase: 111328139; high affinity cAMP-specific and IBMX-insensitive 3',5'-cyclic phosphodiesterase 8: 111322879; cAMP and cAMP-inhibited cGMP 3',5'-cyclic phosphodiesterase 10: 111322540, 111340867; cGMP-inhibited 3',5'-cyclic phosphodiesterase A: 111321307.
* GMP => IMP. IMP + Ammonia + NADP+ <=> GMP + NADPH + H+ (R01134, EC 1.7.1.7). Catalysed by GMP reductase: 111343214.
* Guanine => GMP. GMP + Diphosphate <=> Guanine + 5-Phospho-alpha-D-ribose 1-diphosphate (R01229, EC 2.4.2.8). Catalysed by hypoxanthine phosphoribosyltransferase: 111336657.
* GDP => GMP. GDP + H2O <=> GMP + Orthophosphate (R00328, EC 3.6.1.5, 3.6.1.6). Catalysed by apyrase: 111331175, 111341262, 111337623; ectonucleoside triphosphate diphosphohydrolase 5/6: 111336904, 111337240; soluble calcium-activated nucleotidase 1: 111337781; ectonucleoside triphosphate diphosphohydrolase 4: 111319244, 111327728.
* dGTP => dGMP. dGTP + H2O <=> dGMP + Diphosphate (R01855, EC 3.6.1.-). Catalysed by XTP/dITP diphosphohydrolase: 111327828.
* dGMP <=> Deoxyguanosine. dGMP + H2O <=> Deoxyguanosine + Orthophosphate (R01968, EC 3.1.3.5, 3.1.3.89). Catalysed by 5'-nucleotidase: 111321113, 111322734; 5'-deoxynucleotidase: 111323662; 5'-nucleotidase: 111322542.
* dGMP <=> dGDP. ATP + dGMP <=> ADP + dGDP (R02090, EC 2.7.4.8). Catalysed by guanylate kinase: 111332571.
* N6-Succino-2-amino-2'-deoxyadenylate => dZMP. N6-Succino-2-amino-2'-deoxyadenylate <=> dZMP + Fumarate (R12851, EC 4.3.2.2). Catalysed by adenylosuccinate lyase: 111323302.
* dZMP => dZDP. dZMP + ATP <=> dZDP + ADP (R12852, EC 2.7.4.8). Catalysed by guanylate kinase: 111332571.
* dZDP => dZTP. dZDP + ATP <=> dZTP + ADP (R12853, EC 2.7.4.6). Catalysed by nucleoside-diphosphate kinase: 111331665, 111332815, 111336778.
* Deoxyguanosine <=> Guanine. Deoxyguanosine + Orthophosphate <=> Guanine + 2-Deoxy-D-ribose 1-phosphate (R01969, EC 2.4.2.1). Catalysed by purine-nucleoside phosphorylase: 111335232.
* GTP => GDP. GTP + H2O <=> GDP + Orthophosphate (R00335, EC 3.6.1.5). Catalysed by apyrase: 111331175, 111341262, 111337623.
* GTP => GMP. GTP + H2O <=> GMP + Diphosphate (R00426, EC 3.6.1.9). Catalysed by ectonucleotide pyrophosphatase/phosphodiesterase family member 1/3: 111340587.
* Guanosine 3'-diphosphate 5'-triphosphate <=> Guanosine 3',5'-bis(diphosphate). Guanosine 3'-diphosphate 5'-triphosphate + H2O <=> Guanosine 3',5'-bis(diphosphate) + Orthophosphate (R03409, EC 3.6.1.11). Catalysed by exopolyphosphatase: 111324730.
* Guanosine 3',5'-bis(diphosphate) <=> GDP. Guanosine 3',5'-bis(diphosphate) + H2O <=> GDP + Diphosphate (R00336, EC 3.1.7.2). Catalysed by guanosine-3',5'-bis(diphosphate) 3'-pyrophosphohydrolase: 111334345.
* GTP => 3',5'-Cyclic GMP. GTP <=> 3',5'-Cyclic GMP + Diphosphate (R00434, EC 4.6.1.1, 4.6.1.2). Catalysed by guanylate cyclase, other: 111321924, 111321574, 111339321, 111339326, 111321594; adenylate cyclase 3: 111343424; adenylate cyclase 5: 111343062; adenylate cyclase 9: 111327491; adenylate cyclase 10: 111347262; guanylate cyclase soluble subunit beta: 111333961, 111333994.
* 3',5'-Cyclic GMP => GMP. 3',5'-Cyclic GMP + H2O <=> GMP (R01234, EC 3.1.4.17, 3.1.4.35). Catalysed by dual 3',5'-cyclic-AMP and -GMP phosphodiesterase 11: 111328109, 111327519; calcium/calmodulin-dependent 3',5'-cyclic nucleotide phosphodiesterase: 111339531; retinal rod rhodopsin-sensitive cGMP 3',5'-cyclic phosphodiesterase subunit delta: 111328569; cGMP-specific 3',5'-cyclic phosphodiesterase, invertebrate: 111335047; cGMP-dependent 3',5'-cyclic phosphodiesterase: 111328139; cAMP and cAMP-inhibited cGMP 3',5'-cyclic phosphodiesterase 10: 111322540, 111340867; cGMP-inhibited 3',5'-cyclic phosphodiesterase A: 111321307.
* GTP => P1,P4-Bis(5'-guanosyl) tetraphosphate. P1,P4-Bis(5'-guanosyl) tetraphosphate + H2O <=> GTP + GMP (R01232, EC 3.6.1.17). Catalysed by bis(5'-nucleosidyl)-tetraphosphatase: 111321736.
* P1,P3-Bis(5'-adenosyl) triphosphate => ADP. P1,P3-Bis(5'-adenosyl) triphosphate + H2O <=> ADP + AMP (R00187, EC 3.6.1.29). Catalysed by bis(5'-adenosyl)-triphosphatase: 111345587.
* ITP => IDP. ITP + H2O <=> IDP + Orthophosphate (R00719, EC 3.6.1.5). Catalysed by apyrase: 111331175, 111341262, 111337623.
* IDP <=> ITP. ATP + IDP <=> ADP + ITP (R00722, EC 2.7.4.6). Catalysed by nucleoside-diphosphate kinase: 111331665, 111332815, 111336778; adenylate/nucleoside-diphosphate kinase: 111322591.
* ITP => IMP. ITP + H2O <=> IMP + Diphosphate (R00720, EC 3.6.1.66). Catalysed by XTP/dITP diphosphohydrolase: 111327828.
* IDP => IMP. IDP + H2O <=> IMP + Orthophosphate (R00961, EC 3.6.1.5, 3.6.1.6, 3.6.1.64). Catalysed by apyrase: 111331175, 111341262, 111337623; ectonucleoside triphosphate diphosphohydrolase 5/6: 111336904, 111337240; soluble calcium-activated nucleotidase 1: 111337781; ectonucleoside triphosphate diphosphohydrolase 4: 111319244, 111327728; U8 snoRNA-decapping enzyme: 111334884.
* ADP-ribose => D-Ribose 5-phosphate. ADP-ribose + H2O <=> AMP + D-Ribose 5-phosphate (R01054, EC 3.6.1.13, 3.6.1.53). Catalysed by manganese-dependent ADP-ribose/CDP-alcohol diphosphatase: 111329389, 111329411; ADP-ribose diphosphatase: 111336843.
* alpha-D-Ribose 1-phosphate <=> D-Ribose 5-phosphate (R01057, EC 5.4.2.2, 5.4.2.7). Catalysed by phosphoglucomutase: 111334146; phosphoglucomutase / phosphopentomutase: 111326077.
* P1,P4-Bis(5'-xanthosyl) tetraphosphate => XTP. P1,P4-Bis(5'-xanthosyl) tetraphosphate + H2O <=> XTP + Xanthosine 5'-phosphate (R02805, EC 3.6.1.17). Catalysed by bis(5'-nucleosidyl)-tetraphosphatase: 111321736.
* XTP => Xanthosine 5'-phosphate. XTP + H2O <=> Xanthosine 5'-phosphate + Diphosphate (R02720, EC 3.6.1.66). Catalysed by XTP/dITP diphosphohydrolase: 111327828.
* dIDP <=> dITP. ATP + dIDP <=> ADP + dITP (R03530, EC 2.7.4.6). Catalysed by nucleoside-diphosphate kinase: 111331665, 111332815, 111336778; adenylate/nucleoside-diphosphate kinase: 111322591.
* dITP => 2'-Deoxyinosine 5'-phosphate. dITP + H2O <=> 2'-Deoxyinosine 5'-phosphate + Diphosphate (R03531, EC 3.6.1.66). Catalysed by XTP/dITP diphosphohydrolase: 111327828.
* dIDP => 2'-Deoxyinosine 5'-phosphate. dIDP + H2O <=> 2'-Deoxyinosine 5'-phosphate + Orthophosphate (R10235, EC 3.6.1.64). Catalysed by U8 snoRNA-decapping enzyme: 111334884.
* Sulfate => Adenylyl sulfate. ATP + Sulfate <=> Diphosphate + Adenylyl sulfate (R00529, EC 2.7.7.4). Catalysed by 3'-phosphoadenosine 5'-phosphosulfate synthase: 111340793.
* Adenylyl sulfate => 3'-Phosphoadenylyl sulfate. ATP + Adenylyl sulfate <=> ADP + 3'-Phosphoadenylyl sulfate (R00509, EC 2.7.1.25). Catalysed by 3'-phosphoadenosine 5'-phosphosulfate synthase: 111340793.

## Compounds on the reference map, across all species
ATP; ADP; CO2; Ammonia; AMP; GDP; Glycine; DNA; GTP; RNA; Glyoxylate; 3'-Phosphoadenylyl sulfate; Adenosine 3',5'-bisphosphate; Sulfate; L-Glutamine; ITP; Urea; IDP; D-Ribose 5-phosphate; 5-Phospho-alpha-D-ribose 1-diphosphate; IMP; dATP; GMP; Adenine; Carbamoyl phosphate; dADP; Oxalate; Adenosine; Adenylyl sulfate; Guanine; Hypoxanthine; dGTP; HCO3-; Inosine; ADP-ribose; Deoxyguanosine; dAMP; dGDP; dGMP; Urate; Xanthine; Guanosine; Allantoate; Deoxyadenosine; 3',5'-Cyclic AMP; (S)-Ureidoglycolate; alpha-D-Ribose 1-phosphate; Xanthosine 5'-phosphate; XTP; Oxalureate; 3',5'-Cyclic GMP; Guanosine 3',5'-bis(diphosphate); P1,P4-Bis(5'-adenosyl)tetraphosphate; P1,P4-Bis(5'-guanosyl) tetraphosphate; dIDP; dITP; 3'-AMP; Oxamate; Xanthosine; (S)-Ureidoglycine; (R)(-)-Allantoin; (S)-Allantoin; 2',3'-Cyclic AMP; N-Formiminoglycine; 5-Phosphoribosylamine; Aminoimidazole ribotide; Adenosine tetraphosphate; Inosine 5'-tetraphosphate; N6-(1,2-Dicarboxyethyl)-AMP; 5'-Phosphoribosylglycinamide; 5-Amino-4-imidazolecarboxyamide; 5'-Phosphoribosyl-N-formylglycinamide; P1,P4-Bis(5'-xanthosyl) tetraphosphate; Guanosine 3'-diphosphate 5'-triphosphate; 2-(Formamido)-N1-(5'-phosphoribosyl)acetamidine; 1-(5'-Phosphoribosyl)-5-amino-4-imidazolecarboxamide; 1-(5'-Phosphoribosyl)-5-formamido-4-imidazolecarboxamide; 1-(5-Phospho-D-ribosyl)-5-amino-4-imidazolecarboxylate; 1-(5'-Phosphoribosyl)-5-amino-4-(N-succinocarboxamide)-imidazole; 5-Aminoimidazole; Deoxyinosine; Urate-3-ribonucleoside; 5-Ureido-4-imidazole carboxylate; 5-Amino-4-imidazole carboxylate; Acetyl adenylate; Guanosine 3'-phosphate; 2',3'-Cyclic GMP; Imidazolone; 2'-Deoxyinosine 5'-phosphate; P1,P3-Bis(5'-adenosyl) triphosphate; 5'-Benzoylphosphoadenosine; 5'-Butyrylphosphoinosine; 5-Hydroxyisourate; 5-Hydroxy-2-oxo-4-ureido-2,5-dihydro-1H-imidazole-5-carboxylate; 5-Carboxyamino-1-(5-phospho-D-ribosyl)imidazole; N6-Succino-2-amino-2'-deoxyadenylate; dZMP; dZDP; dZTP; 8-Hydroxyadenine; 2,8-Dihydroxyadenine

## Modules complete in this genome
* De novo purine biosynthesis, PRPP + glutamine => IMP (M00048)
* Adenine ribonucleotide biosynthesis, IMP => ADP,ATP (M00049)
* Guanine ribonucleotide biosynthesis, IMP => GDP,GTP (M00050)
* Deoxyribonucleotide biosynthesis, ADP/GDP/CDP/UDP => dATP/dGTP/dCTP/dUTP (M00053)
* PRPP biosynthesis, ribose-5P => PRPP (M00005)
* Guanine ribonucleotide degradation, GMP => Urate (M00959)
* Adenine ribonucleotide degradation, AMP => Urate (M00958)

## Related pathways
* Pentose phosphate pathway; Arginine biosynthesis; Alanine, aspartate and glutamate metabolism; Glycine, serine and threonine metabolism; Histidine metabolism; Glyoxylate and dicarboxylate metabolism; Thiamine metabolism; Riboflavin metabolism; Folate biosynthesis
